Purine nucleoside salvage in Streptomyces griseorubiginosus

Class: Purine metabolism. Proteins placed by automatic annotation (unreviewed entries).

Member: purine-nucleoside phosphorylase (EC 2.4.2.1). Genes: AQJ54_37725 (A0A101RRF5)
  a purine D-ribonucleoside + phosphate = a purine nucleobase + alpha-D-ribose 1-phosphate [RHEA:19805]
Member: purine-nucleoside phosphorylase (EC 2.4.2.1). Genes: AQJ54_02575 (A0A101SCV2)
  a purine 2'-deoxy-D-ribonucleoside + phosphate = a purine nucleobase + 2-deoxy-alpha-D-ribose 1-phosphate [RHEA:36431]
